Pathway: Carbapenem biosynthesis - Leuconostoc lactis
KEGG pathway llf00332
Organism: Leuconostoc lactis (Prokaryotes > Bacteria > Bacilli > Leuconostoc)
Derived from the reference map by orthology, which does not show that the pathway is active here.
Class: Metabolism > Biosynthesis of other secondary metabolites

Carbapenems are broad-spectrum beta-lactam antibiotics, which are often considered as the antibiotics of last resort. A naturally occurring carbapenem, thienamycin, was first discovered in Streptomyces cattleya. This diagram shows how a simple carbapenem, carbapenem-3-carboxylate, is synthesized from malonyl-CoA and pyrroline-5-carboxylate. For structurally complex carbapenems, such as thienamycin, olivanic acid, epi-thienamycin and carbapenems of the OA-6129 group, uncertainty remains about the mechanism and timing for the inversion of the C-5 carbapenam bridgehead, the desaturation of the C-2/C-3 bond and the attachment of the C-2 and C-6 side chains.

## Reactions
  L-Glutamate => L-Glutamyl 5-phosphate. ATP + L-Glutamate <=> ADP + L-Glutamyl 5-phosphate (R00239, EC 2.7.2.11). Catalysed by glutamate 5-kinase: BCR17_02695.
  L-Glutamyl 5-phosphate => L-Glutamate 5-semialdehyde. L-Glutamate 5-semialdehyde + Orthophosphate + NADP+ <=> L-Glutamyl 5-phosphate + NADPH + H+ (R03313, EC 1.2.1.41). Catalysed by glutamate-5-semialdehyde dehydrogenase: BCR17_02690.
